Organism: Homo sapiens
Modification: phosphorylation
Evidence: text mining, prediction, high-throughput screens or automatic expansion of pathway diagrams; not curated as such by hand; the effect may be indirect

Proteins and sites reported downstream:
[this protein]: Thr476 [RLIMS-P; PMID 26152718]

Upstream protein: IL2RB
Protein name: Interleukin-2 receptor subunit beta